Organism: Setaria viridis
Source: MapMan bin assignment (PLAZA 5.0)

Genes assigned to this bin (1):
- LOC117835894 (membrin-11)

MapMan bin: Vesicle trafficking > post-Golgi trafficking > target membrane fusion > membrane fusion complexes > Qb-type SNARE components > membrin-group component
Identifier: 22.3.5.1.2.2
Parent bin: Vesicle trafficking > post-Golgi trafficking > target membrane fusion > membrane fusion complexes > Qb-type SNARE components
